Cell cycle organisation > organelle division > plastid division > FtsZ ring placement > assembly regulator (ARC6)
Eucalyptus grandis, MapMan bin assignment (PLAZA 5.0)

Identifier: 13.6.1.2.5
Parent bin: Cell cycle organisation > organelle division > plastid division > FtsZ ring placement

Genes assigned to this bin (1):
- LOC104448809 (protein ACCUMULATION AND REPLICATION OF CHLOROPLASTS 6, chloroplastic)
